L-tryptophan biosynthesis in Alteriqipengyuania lutimaris

Class: Amino-acid biosynthesis. Proteins placed by automatic annotation (unreviewed entries).

Sub-pathway: L-tryptophan from chorismate
Step 1 of 5: anthranilate synthase (EC 4.1.3.27). Genes: trpE (DL238_11055, A0A395LRC9)
  chorismate + L-glutamine = anthranilate + pyruvate + L-glutamate + H(+) [RHEA:21732]
Step 2 of 5: anthranilate phosphoribosyltransferase (EC 2.4.2.18). Genes: trpD (DL238_11075, A0A395LNU4)
  N-(5-phospho-beta-D-ribosyl)anthranilate + diphosphate = 5-phospho-alpha-D-ribose 1-diphosphate + anthranilate [RHEA:11768]
Step 3 of 5: phosphoribosylanthranilate isomerase (EC 5.3.1.24). Genes: trpF (DL238_14050, A0A395LMF9)
  N-(5-phospho-beta-D-ribosyl)anthranilate = 1-(2-carboxyphenylamino)-1-deoxy-D-ribulose 5-phosphate [RHEA:21540]
Step 4 of 5: indole-3-glycerol-phosphate synthase (EC 4.1.1.48). Genes: trpC (DL238_11080, A0A395LM57)
  1-(2-carboxyphenylamino)-1-deoxy-D-ribulose 5-phosphate + H(+) = (1S,2R)-1-C-(indol-3-yl)glycerol 3-phosphate + CO2 + H2O [RHEA:23476]
Step 5 of 5: tryptophan synthase (EC 4.2.1.20). Genes: trpB (DL238_14060, A0A395LG63), trpA (DL238_14070, A0A395LH36)
  (1S,2R)-1-C-(indol-3-yl)glycerol 3-phosphate + L-serine = D-glyceraldehyde 3-phosphate + L-tryptophan + H2O [RHEA:10532]
